XMP biosynthesis via de novo pathway in Labedella populi

Class: Purine metabolism. Proteins placed by automatic annotation (unreviewed entries).

Sub-pathway: XMP from IMP
Step 1 of 1: IMP dehydrogenase (EC 1.1.1.205). Genes: guaB (ELQ92_06380, A0A444QCK2)
  IMP + NAD(+) + H2O = XMP + NADH + H(+) [RHEA:11708]
